Tricin biosynthesis

Organism: Musa acuminata
Source: Plant Reactome R-MAC-9609573; GO: flavonoid biosynthetic process (GO:0009813)

Inferred computationally, by protein orthology, from the curated rice pathway; names of forms and residue numbers follow that pathway's proteins.

Parent pathway: Secondary metabolism

Steps (the source gives no order; links and order are inferred where one step's product is used by another):

(1) Conversion of apigenein to luteolin
Inputs: NADPH + apigenin + O2
Outputs: H2O + luteolin + NADP+
Location: cytosol
Next: step 2

(2) Conversion of luteolin to chrysoeriol
Inputs: luteolin + AdoMet
Outputs: Chrysoeriol + AdoHcy
Location: cytosol
Where:
  AdoMet = S-adenosyl-L-methionine zwitterion
  Chrysoeriol = 4',5,7-trihydroxy-3'-methoxyflavone
  AdoHcy = S-adenosyl-L-homocysteine zwitterion
Next: step 3

(3) Conversion of chrysoeriol to selgin
Inputs: Chrysoeriol + O2 + NADPH
Outputs: H2O + Selgin + NADP+
Location: cytosol
Enzyme or catalyst: Ma03_g31570 [endoplasmic reticulum membrane], flavonoid 3'-monooxygenase activity (EC 1.14.14.82)
Where:
  Selgin = 3'-O-methyltricetin
Next: step 4

(4) Conversion of selgin to tricin
Inputs: Selgin + AdoMet
Outputs: Tricin + AdoHcy
Location: cytosol
Enzyme or catalyst: Homologues of ROMT-9, obsolete luteolin O-methyltransferase activity (EC 2.1.1.42)
Where:
  Tricin = 3',5'-di-O-methyltricetin
  Homologues of ROMT-9 = any of Ma01_g01680, Ma09_g18160, Ma00_g02580, Ma02_g06370, Ma04_g31000, Ma03_g28520, Ma02_g06440, Ma09_g28680, Ma02_g06730, Ma00_g01670, Ma09_g18200, Ma02_g06340, Ma10_g09050, Ma02_g06360, Ma09_g18140, Ma02_g06390, Ma02_g06380, Ma09_g23950, Ma02_g06350, Ma02_g06800, Ma02_g06750, Ma09_g23920, Ma02_g06330

Genes (24): Ma00_g01670, Ma00_g02580, Ma01_g01680, Ma02_g06330, Ma02_g06340, Ma02_g06350, Ma02_g06360, Ma02_g06370, Ma02_g06380, Ma02_g06390, Ma02_g06440, Ma02_g06730, Ma02_g06750, Ma02_g06800, Ma03_g28520, Ma03_g31570, Ma04_g31000, Ma09_g18140, Ma09_g18160, Ma09_g18200, Ma09_g23920, Ma09_g23950, Ma09_g28680, Ma10_g09050